Glycine biosynthesis in Notoacmeibacter marinus

Class: Amino-acid biosynthesis. Proteins placed by automatic annotation (unreviewed entries).

Sub-pathway: glycine from L-serine
Step 1 of 1: glycine hydroxymethyltransferase (EC 2.1.2.1). Genes: glyA (B7H23_00495, A0A231V069), glyA (B7H23_04175, A0A231V1Z4)
  (6R)-5,10-methylene-5,6,7,8-tetrahydrofolate + glycine + H2O = (6S)-5,6,7,8-tetrahydrofolate + L-serine [RHEA:15481]
